# Glyma.05G040500 targets (part 1 of 2)

Organism: Glycine max
Source: PlantRegMap
Method: promoter motif matches that lie in conserved elements or pass the FunTFBS conservation filter

Targets with a functional binding site (FunTFBS) (836):
Glyma.08G287200, Glyma.19G103900, Glyma.20G018700, Glyma.10G123200, Glyma.20G072800, Glyma.19G066600, Glyma.17G107400, Glyma.04G105700, Glyma.04G137400, Glyma.07G058200, Glyma.08G156400, Glyma.04G022800, Glyma.01G242600, Glyma.08G241700, Glyma.01G243100, Glyma.12G047300, Glyma.18G034700, Glyma.11G222600, Glyma.01G156700, Glyma.09G044800, Glyma.09G027100, Glyma.19G062900, Glyma.05G134900, Glyma.11G182200, Glyma.03G112400,
Glyma.17G010300, Glyma.10G095400, Glyma.06G269600, Glyma.03G227100, Glyma.01G149800, Glyma.07G138700, Glyma.08G317600, Glyma.17G224700, Glyma.01G079200, Glyma.17G138200, Glyma.17G174500, Glyma.05G067200, Glyma.08G004600, Glyma.07G145500, Glyma.02G168300, Glyma.10G159900, Glyma.15G265100, Glyma.18G104200, Glyma.07G090100, Glyma.09G169600, Glyma.15G215300, Glyma.16G035100, Glyma.08G308600, Glyma.09G109500, Glyma.19G091900,
Glyma.09G233100, Glyma.02G081200, Glyma.13G163000, Glyma.19G179500, Glyma.01G136200, Glyma.15G067800, Glyma.13G195600, Glyma.19G041200, Glyma.04G231300, Glyma.19G094200, Glyma.13G103100, Glyma.03G055600, Glyma.18G288000, Glyma.08G304700, Glyma.16G201500, Glyma.14G090600, Glyma.02G205700, Glyma.13G067700, Glyma.05G131200, Glyma.04G142900, Glyma.06G026900, Glyma.20G162200, Glyma.10G086100, Glyma.09G074500, Glyma.10G240200,
Glyma.19G110900, Glyma.03G005200, Glyma.06G311100, Glyma.16G129400, Glyma.13G223600, Glyma.16G098700, Glyma.17G016600, Glyma.03G065500, Glyma.13G115800, Glyma.07G106000, Glyma.06G057100, Glyma.03G002400, Glyma.06G226400, Glyma.05G117200, Glyma.04G215300, Glyma.12G038600, Glyma.02G095000, Glyma.11G005500, Glyma.02G174600, Glyma.10G068600, Glyma.11G142700, Glyma.06G229300, Glyma.16G042700, Glyma.17G240400, Glyma.12G007800,
Glyma.20G125600, Glyma.18G246600, Glyma.01G061300, Glyma.20G079400, Glyma.13G020900, Glyma.08G017200, Glyma.09G194600, Glyma.16G083400, Glyma.07G148400, Glyma.17G186700, Glyma.10G245700, Glyma.03G145700, Glyma.13G092200, Glyma.13G036900, Glyma.02G075600, Glyma.09G137800, Glyma.20G104800, Glyma.20G124400, Glyma.20G103100, Glyma.03G154600, Glyma.11G090300, Glyma.10G286100, Glyma.09G075000, Glyma.07G108700, Glyma.11G001200,
Glyma.19G205500, Glyma.18G156000, Glyma.01G120500, Glyma.13G076100, Glyma.04G098100, Glyma.18G076200, Glyma.10G078900, Glyma.03G150300, Glyma.09G114200, Glyma.02G234900, Glyma.17G244100, Glyma.08G291400, Glyma.15G225400, Glyma.05G076800, Glyma.04G252700, Glyma.04G198700, Glyma.08G347500, Glyma.02G290900, Glyma.11G061000, Glyma.20G129100, Glyma.20G189500, Glyma.05G035900, Glyma.12G196900, Glyma.09G115000, Glyma.01G139800,
Glyma.06G043800, Glyma.07G153600, Glyma.20G051300, Glyma.04G140300, Glyma.08G335400, Glyma.12G117500, Glyma.08G272300, Glyma.05G092600, Glyma.20G123200, Glyma.15G020100, Glyma.18G233200, Glyma.20G041000, Glyma.02G255600, Glyma.13G015600, Glyma.14G177000, Glyma.19G130900, Glyma.01G018400, Glyma.07G071700, Glyma.08G040600, Glyma.12G038300, Glyma.12G027900, Glyma.13G011500, Glyma.13G277300, Glyma.01G231100, Glyma.13G206100,
Glyma.19G161800, Glyma.09G155600, Glyma.10G288500, Glyma.06G091000, Glyma.15G243300, Glyma.17G255700, Glyma.16G106600, Glyma.03G020700, Glyma.05G086900, Glyma.12G035700, Glyma.15G130400, Glyma.03G132400, Glyma.16G116800, Glyma.13G331800, Glyma.18G089600, Glyma.01G009800, Glyma.11G085700, Glyma.14G166500, Glyma.16G101200, Glyma.13G011700, Glyma.09G080500, Glyma.11G215900, Glyma.07G006100, Glyma.13G365500, Glyma.05G174100,
Glyma.06G057800, Glyma.01G006900, Glyma.02G253100, Glyma.07G170300, Glyma.12G093600, Glyma.20G042800, Glyma.09G125000, Glyma.18G039200, Glyma.09G121900, Glyma.09G041500, Glyma.17G070400, Glyma.10G294300, Glyma.01G062700, Glyma.18G176400, Glyma.06G283600, Glyma.08G317300, Glyma.05G072600, Glyma.13G316800, Glyma.06G002800, Glyma.10G114200, Glyma.02G116700, Glyma.02G044300, Glyma.11G133000, Glyma.05G013000, Glyma.15G259300,
Glyma.04G138000, Glyma.09G119800, Glyma.06G204900, Glyma.05G115300, Glyma.02G308000, Glyma.19G107700, Glyma.13G012900, Glyma.13G084900, Glyma.06G067100, Glyma.02G067000, Glyma.11G122400, Glyma.16G144200, Glyma.08G054400, Glyma.10G213600, Glyma.17G151300, Glyma.05G100300, Glyma.01G097300, Glyma.07G224300, Glyma.17G198500, Glyma.20G238200, Glyma.10G027000, Glyma.09G284300, Glyma.20G125800, Glyma.02G030100, Glyma.04G198800,
Glyma.09G190600, Glyma.08G049500, Glyma.10G015400, Glyma.08G215800, Glyma.12G002300, Glyma.15G080300, Glyma.16G083300, Glyma.18G108100, Glyma.09G177500, Glyma.01G125000, Glyma.09G222300, Glyma.01G222700, Glyma.11G164500, Glyma.10G210500, Glyma.06G122900, Glyma.15G263300, Glyma.17G026800, Glyma.15G137700, Glyma.03G014100, Glyma.12G163400, Glyma.11G048800, Glyma.09G137500, Glyma.04G106000, Glyma.16G036200, Glyma.07G150100,
Glyma.13G068400, Glyma.17G129500, Glyma.07G208400, Glyma.06G189700, Glyma.07G223300, Glyma.19G109400, Glyma.16G186900, Glyma.14G156100, Glyma.02G102300, Glyma.02G104600, Glyma.17G179100, Glyma.07G231600, Glyma.12G006600, Glyma.16G133100, Glyma.02G166600, Glyma.02G300700, Glyma.17G079300, Glyma.06G307600, Glyma.02G159600, Glyma.09G097700, Glyma.04G184400, Glyma.03G043800, Glyma.07G191900, Glyma.18G029200, Glyma.01G075200,
Glyma.20G212600, Glyma.15G205800, Glyma.U017800, Glyma.01G204600, Glyma.07G041300, Glyma.04G062800, Glyma.09G015300, Glyma.16G144300, Glyma.18G042700, Glyma.14G156200, Glyma.02G203000, Glyma.19G168500, Glyma.06G196900, Glyma.09G134000, Glyma.04G026800, Glyma.08G077000, Glyma.11G244500, Glyma.03G060700, Glyma.17G117600, Glyma.13G163500, Glyma.16G057800, Glyma.15G098800, Glyma.05G131600, Glyma.02G171100, Glyma.10G022900,
Glyma.04G121900, Glyma.17G180500, Glyma.14G108200, Glyma.15G108600, Glyma.08G084600, Glyma.06G055800, Glyma.08G064700, Glyma.16G121200, Glyma.03G124300, Glyma.02G131100, Glyma.03G071600, Glyma.17G120800, Glyma.17G135800, Glyma.05G247600, Glyma.19G237200, Glyma.17G179000, Glyma.10G274600, Glyma.13G209900, Glyma.16G139900, Glyma.11G140100, Glyma.15G036500, Glyma.14G067000, Glyma.16G220000, Glyma.03G238900, Glyma.01G038000,
Glyma.09G143900, Glyma.08G034300, Glyma.06G035300, Glyma.04G255600, Glyma.15G060300, Glyma.U023300, Glyma.01G106000, Glyma.07G095400, Glyma.04G098200, Glyma.05G131700, Glyma.05G010200, Glyma.07G206900, Glyma.09G168300, Glyma.02G310500, Glyma.06G117000, Glyma.02G233600, Glyma.04G212900, Glyma.10G136100, Glyma.02G249600, Glyma.13G148300, Glyma.01G096600, Glyma.02G218000, Glyma.13G019400, Glyma.12G120100, Glyma.08G287300,
Glyma.19G120100, Glyma.12G239300, Glyma.07G227300, Glyma.13G125200, Glyma.15G241500, Glyma.15G256800, Glyma.01G140400, Glyma.20G166200, Glyma.16G083000, Glyma.04G051700, Glyma.09G244200, Glyma.05G056000, Glyma.19G153900, Glyma.04G170000, Glyma.09G244700, Glyma.09G131400, Glyma.09G166700, Glyma.10G178900, Glyma.01G072500, Glyma.08G213600, Glyma.09G217900, Glyma.06G150700, Glyma.04G049200, Glyma.20G206600, Glyma.07G170400,
Glyma.17G162500, Glyma.20G097300, Glyma.12G112700, Glyma.06G118400, Glyma.10G225100, Glyma.02G279400, Glyma.15G211100, Glyma.03G246100, Glyma.03G080400, Glyma.02G215500, Glyma.01G144200, Glyma.13G020000, Glyma.18G025300, Glyma.09G051800, Glyma.06G135700, Glyma.14G135600, Glyma.14G121800, Glyma.04G124100, Glyma.16G018400, Glyma.10G273300, Glyma.16G084800, Glyma.13G210100, Glyma.05G150500, Glyma.04G109500, Glyma.02G206100,
Glyma.08G019700, Glyma.16G140600, Glyma.03G153100, Glyma.05G197200, Glyma.13G219100, Glyma.04G015400, Glyma.04G037900, Glyma.06G087100, Glyma.02G310700, Glyma.04G034800, Glyma.01G018100, Glyma.06G305900, Glyma.10G125300, Glyma.18G103200, Glyma.07G085800, Glyma.11G171000, Glyma.12G144900, Glyma.12G182600, Glyma.10G133400, Glyma.12G024900, Glyma.10G038800, Glyma.12G007900, Glyma.13G212200, Glyma.19G072700, Glyma.10G079400,
Glyma.05G147700, Glyma.04G095700, Glyma.13G010400, Glyma.05G247000, Glyma.13G011400, Glyma.09G112300, Glyma.12G181200, Glyma.16G164000, Glyma.15G087100, Glyma.07G082600, Glyma.18G198200, Glyma.12G063700, Glyma.13G258600, Glyma.16G108800, Glyma.20G043200, Glyma.01G090100, Glyma.01G011400, Glyma.15G198100, Glyma.07G140900, Glyma.10G165900, Glyma.13G209500, Glyma.06G108900, Glyma.13G204200, Glyma.18G144300, Glyma.20G182800,
Glyma.18G062600, Glyma.15G110700, Glyma.06G075200, Glyma.12G098700, Glyma.02G152000, Glyma.18G005700, Glyma.10G067700, Glyma.14G143700, Glyma.19G018000, Glyma.01G009100, Glyma.03G113000, Glyma.17G067600, Glyma.15G241800, Glyma.05G002300, Glyma.20G060500, Glyma.11G229200, Glyma.03G243500, Glyma.12G072800, Glyma.11G016200, Glyma.13G364500, Glyma.02G051800, Glyma.15G087700, Glyma.03G103000, Glyma.15G003100, Glyma.06G163600,
Glyma.12G141800, Glyma.08G047700, Glyma.02G190100, Glyma.14G223900, Glyma.20G069000, Glyma.20G055600, Glyma.03G169400, Glyma.11G012600, Glyma.04G089700, Glyma.10G206000, Glyma.02G212800, Glyma.09G261900, Glyma.11G225100, Glyma.11G217700, Glyma.01G185800, Glyma.05G000400, Glyma.18G263000, Glyma.06G300700, Glyma.05G104800, Glyma.03G093500, Glyma.20G123700, Glyma.15G229300, Glyma.01G081900, Glyma.07G052300, Glyma.20G243600,
Glyma.11G105100, Glyma.03G108200, Glyma.11G128300, Glyma.06G158700, Glyma.08G018400, Glyma.12G018800, Glyma.14G223800, Glyma.09G095400, Glyma.19G063400, Glyma.07G224000, Glyma.18G157300, Glyma.12G206400, Glyma.05G133700, Glyma.05G176200, Glyma.13G064600, Glyma.06G104900, Glyma.17G080300, Glyma.15G084200, Glyma.02G172700, Glyma.18G088400, Glyma.13G318800, Glyma.03G043900, Glyma.06G189500, Glyma.04G134300, Glyma.04G135600,
Glyma.02G014400, Glyma.03G073700, Glyma.10G015100, Glyma.03G239900, Glyma.16G072200, Glyma.07G217400, Glyma.16G143300, Glyma.13G228300, Glyma.14G115100, Glyma.08G202100, Glyma.17G046500, Glyma.09G142100, Glyma.17G049000, Glyma.17G083100, Glyma.18G271600, Glyma.11G201900, Glyma.13G300800, Glyma.17G185300, Glyma.01G224500, Glyma.10G081500, Glyma.13G107900, Glyma.06G057200, Glyma.06G074300, Glyma.13G002400, Glyma.14G081100,
Glyma.13G285000, Glyma.14G103300, Glyma.17G168100, Glyma.14G089400, Glyma.05G081000, Glyma.10G062400, Glyma.10G002100, Glyma.14G132200, Glyma.05G246200, Glyma.11G103300, Glyma.15G004400, Glyma.01G112800, Glyma.14G193600, Glyma.10G066800, Glyma.07G221100, Glyma.07G042200, Glyma.15G173800, Glyma.14G035200, Glyma.13G013500, Glyma.06G269700, Glyma.07G264400, Glyma.11G121100, Glyma.15G095800, Glyma.19G040400, Glyma.20G047100,
Glyma.08G257100, Glyma.13G239300, Glyma.01G068500, Glyma.05G131300, Glyma.06G206400, Glyma.15G225100, Glyma.19G005000, Glyma.14G167500, Glyma.05G160000, Glyma.15G194800, Glyma.14G079300, Glyma.06G217800, Glyma.19G082500, Glyma.13G023200, Glyma.16G001000, Glyma.U021700, Glyma.15G228700, Glyma.16G219200, Glyma.20G211200, Glyma.03G034600, Glyma.18G165100, Glyma.16G144600, Glyma.06G246000, Glyma.15G171500, Glyma.20G061800,
Glyma.06G136700, Glyma.09G195800, Glyma.12G101600, Glyma.15G211000, Glyma.13G210000, Glyma.18G202100, Glyma.02G245600, Glyma.19G084000, Glyma.17G244800, Glyma.08G056700, Glyma.18G019200, Glyma.09G107800, Glyma.20G079200, Glyma.07G040000, Glyma.05G187400, Glyma.13G244500, Glyma.17G168800, Glyma.12G144700, Glyma.18G111600, Glyma.18G198100, Glyma.18G258800, Glyma.18G186900, Glyma.04G080100, Glyma.06G230700, Glyma.07G017500,
Glyma.19G081000, Glyma.19G251900, Glyma.11G059500, Glyma.06G037600, Glyma.07G144900, Glyma.08G233800, Glyma.04G027400, Glyma.05G069500, Glyma.06G151000, Glyma.16G086400, Glyma.18G137900, Glyma.06G035100, Glyma.12G182000, Glyma.09G143300, Glyma.07G113400, Glyma.02G036000, Glyma.10G113200, Glyma.01G167800, Glyma.17G252000, Glyma.03G242800, Glyma.14G013400, Glyma.07G124200, Glyma.12G116000, Glyma.12G167900, Glyma.18G176000,
Glyma.18G216400, Glyma.09G006300, Glyma.07G058400, Glyma.13G051300, Glyma.16G070000, Glyma.20G189400, Glyma.20G162000, Glyma.18G035000, Glyma.12G092000, Glyma.04G135900, Glyma.18G177600, Glyma.04G044500, Glyma.05G105800, Glyma.07G231700, Glyma.03G260500, Glyma.13G150400, Glyma.18G125400, Glyma.17G159400, Glyma.06G054900, Glyma.13G049500, Glyma.06G253800, Glyma.09G094300, Glyma.02G139600, Glyma.09G154700, Glyma.18G187000,
Glyma.17G163600, Glyma.20G089700, Glyma.17G169000, Glyma.19G097000, Glyma.16G112300, Glyma.03G083000, Glyma.07G147700, Glyma.15G166600, Glyma.04G085500, Glyma.08G286600, Glyma.08G321800, Glyma.04G196900, Glyma.08G171200, Glyma.19G260300, Glyma.02G273600, Glyma.03G209400, Glyma.17G129600, Glyma.18G104300, Glyma.01G154500, Glyma.06G241700, Glyma.12G206300, Glyma.07G163900, Glyma.10G188000, Glyma.19G101800, Glyma.20G064800,
Glyma.08G150300, Glyma.20G057200, Glyma.20G200300, Glyma.17G142400, Glyma.07G211600, Glyma.17G121000, Glyma.03G231400, Glyma.08G190300, Glyma.12G099100, Glyma.09G064500, Glyma.08G258600, Glyma.20G098800, Glyma.11G232000, Glyma.20G210000, Glyma.10G085200, Glyma.20G088200, Glyma.16G114300, Glyma.11G199800, Glyma.15G122800, Glyma.09G052100, Glyma.07G049600, Glyma.13G335600, Glyma.06G285600, Glyma.16G099000, Glyma.05G074500,
Glyma.06G254000, Glyma.18G298200, Glyma.18G248600, Glyma.18G240200, Glyma.20G051800, Glyma.05G235100, Glyma.17G189800, Glyma.18G192700, Glyma.16G058400, Glyma.16G097500, Glyma.08G224700, Glyma.05G069000, Glyma.19G024600, Glyma.18G146600, Glyma.03G048000, Glyma.08G202700, Glyma.07G217500, Glyma.18G105900, Glyma.12G160200, Glyma.15G258000, Glyma.05G198600, Glyma.01G140500, Glyma.02G170100, Glyma.08G341600, Glyma.16G084200,
Glyma.03G233300, Glyma.09G213900, Glyma.17G092600, Glyma.04G159800, Glyma.20G154500, Glyma.11G075700, Glyma.04G050700, Glyma.08G017500, Glyma.19G061200, Glyma.05G059900, Glyma.11G174000, Glyma.17G085500, Glyma.04G202000, Glyma.11G151500, Glyma.05G203700, Glyma.13G043600, Glyma.15G024800, Glyma.01G088500, Glyma.20G189000, Glyma.11G004400, Glyma.13G266700, Glyma.06G099800, Glyma.20G101400, Glyma.12G135500, Glyma.17G083200,
Glyma.01G089500, Glyma.12G027800, Glyma.15G231400, Glyma.06G021000, Glyma.14G084500, Glyma.08G001600, Glyma.17G161700, Glyma.06G136200, Glyma.04G054800, Glyma.18G136700, Glyma.02G001200, Glyma.11G009900, Glyma.14G092800, Glyma.02G167900, Glyma.18G239400, Glyma.04G213000, Glyma.15G209900, Glyma.20G084300, Glyma.20G055900, Glyma.12G130900, Glyma.02G129000, Glyma.10G090400, Glyma.06G221000, Glyma.05G099700, Glyma.07G165600,
Glyma.02G138900, Glyma.18G140000, Glyma.09G104100, Glyma.07G212100, Glyma.01G150100, Glyma.05G088600, Glyma.09G144900, Glyma.09G004600, Glyma.07G217800, Glyma.13G232900, Glyma.06G046500

Targets with a motif in a conserved element (1648):
Glyma.13G357100, Glyma.04G223400, Glyma.04G200600, Glyma.10G081900, Glyma.15G245500, Glyma.19G194100, Glyma.14G114900, Glyma.06G094600, Glyma.07G173200, Glyma.18G117700, Glyma.03G063200, Glyma.16G179800, Glyma.12G155200, Glyma.11G032200, Glyma.08G156600, Glyma.03G238000, Glyma.11G251300, Glyma.04G066400, Glyma.01G026800, Glyma.17G094200, Glyma.16G077300, Glyma.01G093900, Glyma.19G087800, Glyma.13G308100, Glyma.05G178200,
Glyma.09G081600, Glyma.02G305300, Glyma.03G245000, Glyma.05G053300, Glyma.16G149500, Glyma.19G094100, Glyma.12G072900, Glyma.06G150800, Glyma.06G257800, Glyma.02G054200, Glyma.11G255100, Glyma.08G117100, Glyma.19G089700, Glyma.17G154600, Glyma.20G020700, Glyma.02G208400, Glyma.07G004700, Glyma.06G094800, Glyma.04G206200, Glyma.06G304400, Glyma.15G014800, Glyma.18G271700, Glyma.10G226500, Glyma.05G218300, Glyma.03G234800,
Glyma.06G057600, Glyma.13G288600, Glyma.02G006400, Glyma.09G137100, Glyma.07G038200, Glyma.07G149000, Glyma.14G130100, Glyma.19G069200, Glyma.20G097200, Glyma.18G026600, Glyma.03G202700, Glyma.05G112400, Glyma.18G206600, Glyma.11G196300, Glyma.02G061800, Glyma.07G222400, Glyma.14G178800, Glyma.10G295900, Glyma.16G173700, Glyma.13G126000, Glyma.10G144400, Glyma.19G106300, Glyma.05G103500, Glyma.U037000, Glyma.20G175500,
Glyma.18G029100, Glyma.14G190500, Glyma.07G006600, Glyma.01G228400, Glyma.10G151600, Glyma.14G035000, Glyma.03G001900, Glyma.01G113900, Glyma.05G108200, Glyma.13G201200, Glyma.10G101400, Glyma.20G230100, Glyma.11G133200, Glyma.12G182900, Glyma.17G209300, Glyma.10G244700, Glyma.14G222100, Glyma.12G062700, Glyma.06G106500, Glyma.03G159500, Glyma.07G105900, Glyma.12G135700, Glyma.04G150400, Glyma.U020000, Glyma.08G192600,
Glyma.11G075500, Glyma.01G204000, Glyma.12G111800, Glyma.14G119200, Glyma.15G095200, Glyma.02G103900, Glyma.06G054200, Glyma.16G049000, Glyma.08G077400, Glyma.14G025000, Glyma.12G063100, Glyma.10G250600, Glyma.03G220500, Glyma.09G118200, Glyma.15G006700, Glyma.19G196200, Glyma.01G184500, Glyma.13G210900, Glyma.08G192000, Glyma.04G087300, Glyma.19G049400, Glyma.01G190600, Glyma.19G203500, Glyma.09G284500, Glyma.20G203500,
Glyma.09G283700, Glyma.03G106200, Glyma.08G335900, Glyma.07G004800, Glyma.01G205600, Glyma.02G294400, Glyma.08G139800, Glyma.05G081400, Glyma.01G095300, Glyma.05G187900, Glyma.04G171100, Glyma.18G062500, Glyma.03G015500, Glyma.14G106500, Glyma.15G148900, Glyma.09G073000, Glyma.03G252800, Glyma.08G299200, Glyma.09G127000, Glyma.15G272900, Glyma.01G160500, Glyma.09G003400, Glyma.11G200100, Glyma.12G207000, Glyma.19G086500,
Glyma.16G114700, Glyma.U038600, Glyma.14G118500, Glyma.01G009600, Glyma.15G226000, Glyma.09G154100, Glyma.13G298100, Glyma.19G214700, Glyma.01G147900, Glyma.07G176100, Glyma.06G146200, Glyma.02G148800, Glyma.19G095300, Glyma.19G061000, Glyma.03G167000, Glyma.02G003700, Glyma.16G113800, Glyma.01G213800, Glyma.15G075700, Glyma.04G165300, Glyma.15G072700, Glyma.02G187300, Glyma.10G051800, Glyma.15G136000, Glyma.05G139700,
Glyma.16G093300, Glyma.12G094600, Glyma.U003100, Glyma.10G162500, Glyma.14G061500, Glyma.01G001300, Glyma.05G175600, Glyma.05G153300, Glyma.03G240900, Glyma.08G107900, Glyma.02G019200, Glyma.11G181800, Glyma.10G039400, Glyma.12G025200, Glyma.06G048500, Glyma.08G103200, Glyma.05G062000, Glyma.U022600, Glyma.19G043600, Glyma.15G041800, Glyma.11G046400, Glyma.08G344900, Glyma.16G163000, Glyma.04G035200, Glyma.08G004000,
Glyma.17G118100, Glyma.08G181300, Glyma.17G026500, Glyma.07G017800, Glyma.13G135900, Glyma.06G165200, Glyma.11G158400, Glyma.04G001700, Glyma.12G239600, Glyma.13G100100, Glyma.06G116700, Glyma.11G256900, Glyma.19G217800, Glyma.10G163100, Glyma.11G140300, Glyma.13G217700, Glyma.05G181300, Glyma.17G061600, Glyma.10G090000, Glyma.18G288200, Glyma.10G130100, Glyma.04G024800, Glyma.13G021200, Glyma.11G148800, Glyma.16G203900,
Glyma.20G040200, Glyma.04G210700, Glyma.01G244700, Glyma.20G123000, Glyma.15G113600, Glyma.19G238400, Glyma.01G042900, Glyma.12G207100, Glyma.08G263800, Glyma.12G066800, Glyma.06G311400, Glyma.18G299600, Glyma.09G225500, Glyma.14G156400, Glyma.U044900, Glyma.05G098900, Glyma.07G195000, Glyma.16G132100, Glyma.03G227900, Glyma.18G098200, Glyma.19G197800, Glyma.01G120900, Glyma.19G249000, Glyma.02G216100, Glyma.09G156400,
Glyma.12G139200, Glyma.09G031800, Glyma.08G226900, Glyma.06G146100, Glyma.16G025000, Glyma.06G028500, Glyma.17G212900, Glyma.13G288300, Glyma.05G223600, Glyma.11G232100, Glyma.15G103600, Glyma.09G014800, Glyma.20G193900, Glyma.18G096800, Glyma.12G220100, Glyma.03G065300, Glyma.13G012200, Glyma.19G193800, Glyma.04G194900, Glyma.15G150800, Glyma.08G220500, Glyma.07G177200, Glyma.14G076700, Glyma.08G188500, Glyma.20G203600,
Glyma.19G112300, Glyma.08G353600, Glyma.08G115200, Glyma.17G261500, Glyma.20G082800, Glyma.18G134000, Glyma.16G074200, Glyma.09G274300, Glyma.09G039600, Glyma.09G043400, Glyma.05G013800, Glyma.01G170100, Glyma.19G143000, Glyma.08G231400, Glyma.08G030800, Glyma.15G145500, Glyma.18G119100, Glyma.09G193300, Glyma.12G179100, Glyma.11G115400, Glyma.14G066000, Glyma.05G043500, Glyma.12G071900, Glyma.03G195500, Glyma.08G139400,
Glyma.13G296800, Glyma.09G234400, Glyma.12G066700, Glyma.18G070500, Glyma.09G231400, Glyma.15G180400, Glyma.01G235400, Glyma.13G283300, Glyma.11G097300, Glyma.14G219900, Glyma.01G170700, Glyma.18G072600, Glyma.11G179300, Glyma.18G298400, Glyma.08G075000, Glyma.09G073300, Glyma.06G254200, Glyma.05G183300, Glyma.13G239200, Glyma.04G246000, Glyma.12G165000, Glyma.03G195800, Glyma.07G002400, Glyma.07G272900, Glyma.09G245300,
Glyma.17G078100, Glyma.16G020300, Glyma.02G080000, Glyma.18G040900, Glyma.02G271300, Glyma.11G143500, Glyma.12G139700, Glyma.U015600, Glyma.12G163300, Glyma.13G060800, Glyma.04G017000, Glyma.09G108600, Glyma.11G051300, Glyma.03G190400, Glyma.19G158800, Glyma.07G005000, Glyma.15G064600, Glyma.04G252800, Glyma.01G160700, Glyma.13G011600, Glyma.07G080300, Glyma.08G235800, Glyma.19G161700, Glyma.08G107100, Glyma.05G178600,
Glyma.01G023400, Glyma.01G079700, Glyma.10G110200, Glyma.15G190500, Glyma.10G070700, Glyma.15G201900, Glyma.02G118100, Glyma.08G289300, Glyma.17G159700, Glyma.08G008500, Glyma.10G018400, Glyma.09G185200, Glyma.09G168800, Glyma.13G292200, Glyma.08G022500, Glyma.18G182800, Glyma.04G043700, Glyma.20G155300, Glyma.10G269300, Glyma.19G092100, Glyma.13G270900, Glyma.19G171100, Glyma.08G333700, Glyma.11G247100, Glyma.20G249100,
Glyma.19G004200, Glyma.09G067300, Glyma.01G143200, Glyma.13G216300, Glyma.06G025500, Glyma.20G065400, Glyma.19G234100, Glyma.13G338500, Glyma.14G009500, Glyma.13G121400, Glyma.08G264400, Glyma.05G085900, Glyma.13G142300, Glyma.16G207100, Glyma.13G132600, Glyma.08G366800, Glyma.17G251900, Glyma.03G193800, Glyma.06G160600, Glyma.10G067900, Glyma.19G007900, Glyma.04G143700, Glyma.17G158900, Glyma.08G136900, Glyma.02G036100,
Glyma.13G367400, Glyma.13G147300, Glyma.06G263200, Glyma.12G216300, Glyma.15G225900, Glyma.14G138900, Glyma.13G157600, Glyma.02G182300, Glyma.13G159400, Glyma.11G256500, Glyma.01G228300, Glyma.14G080600, Glyma.16G103900, Glyma.11G200000, Glyma.11G143400, Glyma.18G207300, Glyma.07G172100, Glyma.05G238300, Glyma.16G204700, Glyma.11G095100, Glyma.16G221500, Glyma.04G184700, Glyma.11G228200, Glyma.07G167700, Glyma.04G025000
